Organism: Setaria viridis
Source: MapMan bin assignment (PLAZA 5.0)

Genes assigned to this bin (2):
- LOC117849459 (vesicle-fusing ATPase)
- LOC117857385 (vesicle-fusing ATPase)

MapMan bin: Vesicle trafficking > post-Golgi trafficking > target membrane fusion > regulation > regulatory ATPase (NSF/SEC18)
Identifier: 22.3.5.2.4
Parent bin: Vesicle trafficking > post-Golgi trafficking > target membrane fusion > regulation
